EMBL GEMs Microterricola viridarii ERGS5 02: Pyruvate metabolism
Organism: Microterricola viridarii ERGS5 02
8 reactions and 7 genes.
The model file names no subsystems; reactions are grouped by the subsystem or pathway that their identifiers have in BiGG, VMH, KEGG or MetaCyc, so a group may be only a fragment of its pathway.

1. Acetate kinase (ACKr), EC 2.7.2.15
   Acetate + ATP ⇌ Acetyl phosphate + ADP  (cytosol)
   Genes: WP_067229208.1

2. Phosphotransacetylase (PTAr), EC 2.3.1.8
   Acetyl-CoA + Phosphate ⇌ Acetyl phosphate + CoA  (cytosol)
   Genes: WP_067229211.1

3. Acetyl-CoA synthetase (ACS), EC 6.2.1.1
   Acetate + ATP + CoA → Acetyl-CoA + AMP + Diphosphate  (cytosol)
   Genes: WP_067229105.1

4. Acetaldehyde dehydrogenase (acetylating) (ACALD), EC 1.2.1.10
   Acetaldehyde + CoA + NAD+ ⇌ Acetyl-CoA + H+ + NADH  (cytosol)
   Genes: WP_067231731.1

5. (S)-Malate:(acceptor) oxidoreductase (DMALRED), EC 1.1.5.4
   FAD + L-Malate → FADH2 + Oxaloacetate  (cytosol)
   Genes: WP_082717184.1

6. D-lactate dehydrogenase (LDH_D), EC 1.1.1.28
   D-Lactate + NAD+ ⇌ H+ + NADH + Pyruvate  (cytosol)

7. Alcohol dehydrogenase  reverse rxn  acetaldehyde   ethanol (ALCD2ir), EC 1.1.1.71
   Acetaldehyde + H+ + NADH → Ethanol + NAD+  (cytosol)
   Genes: WP_067230830.1

8. Alcohol dehydrogenase (ethanol) (ALCD2x), EC 1.1.1.71
   Ethanol + NAD+ ⇌ Acetaldehyde + H+ + NADH  (cytosol)
   Genes: WP_067227284.1 or WP_067230830.1

Genes: WP_067231731.1, WP_067229208.1, WP_067229105.1, WP_067230830.1, WP_067227284.1, WP_082717184.1, WP_067229211.1